Organism: Acetobacteroides hydrogenigenes. Proteins placed by automatic annotation (unreviewed entries).

Member: N-acetylmuramic acid 6-phosphate etherase (EC 4.2.1.126). Genes: murQ (CLV25_106143, A0A4R2EJ90)
  N-acetyl-D-muramate 6-phosphate + H2O = N-acetyl-D-glucosamine 6-phosphate + (R)-lactate [RHEA:26410]

Pathway: N-acetylmuramate degradation (amino-sugar metabolism) in Acetobacteroides hydrogenigenes.
